A KEGG organism pathway
Organism: Bubalus bubalis (water buffalo) (Eukaryotes > Animals > Mammals > Artiodactyla)
Derived from the reference map by orthology, which does not show that the pathway is active here.

## Reaction sequence 1
(1) Uracil <=> 5,6-Dihydrouracil. 5,6-Dihydrouracil + NADP+ <=> Uracil + NADPH + H+ (R00978, EC 1.3.1.2). Catalysed by dihydropyrimidine dehydrogenase (NADP+): DPYD (102407735).
(2) 5,6-Dihydrouracil <=> 3-Ureidopropionate. 5,6-Dihydrouracil + H2O <=> 3-Ureidopropionate (R02269, EC 3.5.2.2). Catalysed by dihydropyrimidinase: DPYS (102397497).
(3) 3-Ureidopropionate <=> beta-Alanine. 3-Ureidopropionate + H2O <=> beta-Alanine + CO2 + Ammonia (R00905, EC 3.5.1.6). Catalysed by beta-ureidopropionase: UPB1 (102397785).
(4) New starting compound: Thymine => (R)-5,6-Dihydrothymine. (R)-5,6-Dihydrothymine + NADP+ <=> Thymine + NADPH + H+ (R01415, EC 1.3.1.2). Catalysed by dihydropyrimidine dehydrogenase (NADP+): DPYD.
(5) (R)-5,6-Dihydrothymine => (R)-3-Ureidoisobutyrate. (R)-5,6-Dihydrothymine + H2O <=> (R)-3-Ureidoisobutyrate (R03055, EC 3.5.2.2). Catalysed by dihydropyrimidinase: DPYS.
(6) (R)-3-Ureidoisobutyrate => (R)-3-Amino-2-methylpropanoate. (R)-3-Ureidoisobutyrate + H2O <=> (R)-3-Amino-2-methylpropanoate + CO2 + Ammonia (R04666, EC 3.5.1.6). Catalysed by beta-ureidopropionase: UPB1.

## Reaction sequence 2 (genes listed for only part of it)
(1) Propanoyl-CoA <=> Propenoyl-CoA. Electron-transferring flavoprotein + Propanoyl-CoA <=> Reduced electron-transferring flavoprotein + Propenoyl-CoA (R04432, EC 1.3.8.1). Catalysed by butyryl-CoA dehydrogenase: ACADS (102390388). Alternatively: Propanoyl-CoA + Oxygen <=> Propenoyl-CoA + Hydrogen peroxide (R12356, EC 1.3.3.6). Catalysed by acyl-CoA oxidase: ACOX1 (102403281), ACOX3 (102416647).
(2) Propenoyl-CoA <=> 3-Hydroxypropionyl-CoA. 3-Hydroxypropionyl-CoA <=> Propenoyl-CoA + H2O (R03045, EC 4.2.1.17). Catalysed by enoyl-CoA hydratase: ECHS1 (123465302); enoyl-CoA hydratase / 3-hydroxyacyl-CoA dehydrogenase / 3,2-trans-enoyl-CoA isomerase: EHHADH (102404255); enoyl-CoA hydratase / long-chain 3-hydroxyacyl-CoA dehydrogenase: HADHA (102398211).
(3) 3-Hydroxypropionyl-CoA <=> 3-Hydroxypropanoate. 3-Hydroxypropanoate + CoA <=> 3-Hydroxypropionyl-CoA + H2O (R03158, EC 3.1.2.4). Catalysed by 3-hydroxyisobutyryl-CoA hydrolase: HIBCH (102415298).
(4) 3-Hydroxypropanoate <=> 3-Oxopropanoate. Reaction R01608. No gene is listed for this step.
(5) 3-Oxopropanoate => Acetyl-CoA. 3-Oxopropanoate + CoA + NAD+ <=> Acetyl-CoA + CO2 + NADH + H+ (R00705, EC 1.2.1.18, 1.2.1.27). Catalysed by malonate-semialdehyde dehydrogenase (acetylating) / methylmalonate-semialdehyde dehydrogenase: ALDH6A1 (102410038). Alternatively: 3-Oxopropanoate + CoA + NADP+ <=> Acetyl-CoA + CO2 + NADPH + H+ (R00706, EC 1.2.1.18). Catalysed by malonate-semialdehyde dehydrogenase (acetylating) / methylmalonate-semialdehyde dehydrogenase: ALDH6A1.

## Further reactions
beta-Alanine <=> 3-Oxopropanoate. beta-Alanine + 2-Oxoglutarate <=> 3-Oxopropanoate + L-Glutamate (R00908, EC 2.6.1.19). Catalysed by 4-aminobutyrate aminotransferase / (S)-3-amino-2-methylpropionate transaminase: ABAT (102405863).
beta-Alanine <=> beta-Alanyl-L-lysine. ATP + L-Lysine + beta-Alanine <=> ADP + Orthophosphate + beta-Alanyl-L-lysine (R00910, EC 6.3.2.11). Catalysed by carnosine synthase: CARNS1 (102414079).
beta-Alanine => beta-Alanyl-L-arginine. ATP + L-Arginine + beta-Alanine <=> ADP + Orthophosphate + beta-Alanyl-L-arginine (R00912, EC 6.3.2.11). Catalysed by carnosine synthase: CARNS1.
beta-Alanine => Carnosine. ATP + L-Histidine + beta-Alanine <=> ADP + Orthophosphate + Carnosine (R01164, EC 6.3.2.11). Catalysed by carnosine synthase: CARNS1.
Carnosine => beta-Alanine + L-Histidine. Carnosine + H2O <=> beta-Alanine + L-Histidine (R01166, EC 3.4.13.18, 3.4.13.20). Catalysed by beta-Ala-His dipeptidase: CNDP1 (102402300); cytosolic nonspecific dipeptidase: CNDP2 (102400679).
beta-Alanine => beta-Alanyl-N(pi)-methyl-L-histidine. ATP + N(pi)-Methyl-L-histidine + beta-Alanine <=> ADP + Orthophosphate + beta-Alanyl-N(pi)-methyl-L-histidine (R03286, EC 6.3.2.11). Catalysed by carnosine synthase: CARNS1.
beta-Alanyl-N(pi)-methyl-L-histidine => beta-Alanine. beta-Alanyl-N(pi)-methyl-L-histidine + H2O <=> beta-Alanine + N(pi)-Methyl-L-histidine (R03288, EC 3.4.13.20). Catalysed by beta-Ala-His dipeptidase: CNDP1.
L-Aspartate => beta-Alanine. L-Aspartate <=> beta-Alanine + CO2 (R00489, EC 4.1.1.11, 4.1.1.15). Catalysed by glutamate decarboxylase: 102398327, GAD1 (102402099), GAD2 (102403340); sulfinoalanine decarboxylase / aspartate 1-decarboxylase: CSAD (102398852), 102401029, GADL1 (102414793).
Malonyl-CoA => Acetyl-CoA. Malonyl-CoA <=> Acetyl-CoA + CO2 (R00233, EC 4.1.1.9). Catalysed by malonyl-CoA decarboxylase: MLYCD (102415944).
Spermine => Spermidine + 3-Aminopropanal. Spermine + Oxygen + H2O <=> Spermidine + 3-Aminopropanal + Hydrogen peroxide (R09076, EC 1.5.3.16). Catalysed by spermine oxidase: SMOX (102412442).
3-Aminopropanal => beta-Alanine. 3-Aminopropanal + NAD+ + H2O <=> beta-Alanine + NADH + H+ (R00904, EC 1.2.1.3, 1.2.1.5). Catalysed by aldehyde dehydrogenase (NAD+): ALDH2 (102400085), ALDH3A2 (102400160), ALDH16A1 (102403130), ALDH1B1 (102408222); aldehyde dehydrogenase (NAD(P)+): 102395921, ALDH3B1 (102396234), ALDH3A1 (102398004); aldehyde dehydrogenase family 9 member A1: ALDH9A1 (102402462); aldehyde dehydrogenase family 7 member A1: ALDH7A1 (102391870).
4-Aminobutyraldehyde => 4-Aminobutanoate. 4-Aminobutyraldehyde + NAD+ + H2O <=> 4-Aminobutanoate + NADH + H+ (R02549, EC 1.2.1.3). Catalysed by aldehyde dehydrogenase (NAD+): ALDH2, ALDH3A2, ALDH16A1, ALDH1B1; aldehyde dehydrogenase family 9 member A1: ALDH9A1; aldehyde dehydrogenase family 7 member A1: ALDH7A1.
1,3-Diaminopropane => 3-Aminopropanal. 1,3-Diaminopropane + Oxygen + H2O <=> 3-Aminopropanal + Ammonia + Hydrogen peroxide (R03139, EC 1.4.3.21). Catalysed by primary-amine oxidase: 102399859, 102402256, 102402572, AOC2 (102403974).

Name of this pathway: beta-Alanine metabolism - Bubalus bubalis (water buffalo)
KEGG pathway bbub00410
Class: Metabolism > Metabolism of other amino acids

## Modules complete in this genome
Pyrimidine degradation, uracil => beta-alanine, thymine => 3-aminoisobutanoate (M00046)
